# Kiss1
Organism: Mus musculus (translated from human by orthology)
Identifier: Q6Y4S4
Protein name: Metastasis-suppressor KiSS-1

Regulation collected from pathway and interaction resources:
Mmp14 (Matrix metalloproteinase-14) acts on Kiss1 [HPRD, HPRD-phos; PMID 12879005]
Mmp16 (Matrix metalloproteinase-16) acts on Kiss1 [HPRD, HPRD-phos; PMID 12879005]
Mmp2 (72 kDa type IV collagenase) acts on Kiss1 [HPRD, HPRD-phos; PMID 12879005]
Mmp24 (Matrix metalloproteinase-24) acts on Kiss1 [HPRD, HPRD-phos; PMID 12879005]
Mmp9 (Matrix metalloproteinase-9) acts on Kiss1 [HPRD, HPRD-phos; PMID 12879005]
Sp1 induces transcription of Kiss1 [ENCODE-distal, ExTRI, TRRUST, DoRothEA confidence D; PMID 16260418, 16964286, 17626016, 17656465, 22582096]
Ar (Androgen receptor) induces transcription of Kiss1 [ExTRI, TRRUST, DoRothEA confidence D; PMID 18331266, 24914937]
Irf2bpl (Probable E3 ubiquitin-protein ligase IRF2BPL) represses transcription of Kiss1 [NTNU.Curated, Pavlidis2021; PMID 21672609]
Med23 induces transcription of Kiss1 [TRRUST; PMID 12543799]
Yy1 (Transcriptional repressor protein YY1) represses transcription of Kiss1 [ExTRI, NTNU.Curated, Pavlidis2021; PMID 21672609]
Cleavage at Gly120 by Mmp14 [HPRD; PMID 12879005]; Mmp16 [HPRD; PMID 12879005]; Mmp24 [HPRD; PMID 12879005]; Mmp2 [HPRD; PMID 12879005]; Mmp9 [HPRD; PMID 12879005]